Dimethylallyl diphosphate biosynthesis in Caulobacter radicis

Class: Isoprenoid biosynthesis. Proteins placed by automatic annotation (unreviewed entries).

Sub-pathway: dimethylallyl diphosphate from (2E)-4-hydroxy-3-methylbutenyl diphosphate
Step 1 of 1: 4-hydroxy-3-methylbut-2-enyl diphosphate reductase (EC 1.17.7.4). Genes: ispH (DDF65_03880, A0A2T9JUX8)
  isopentenyl diphosphate + 2 oxidized [2Fe-2S]-[ferredoxin] + H2O = (2E)-4-hydroxy-3-methylbut-2-enyl diphosphate + 2 reduced [2Fe-2S]-[ferredoxin] + 2 H(+) [RHEA:24488]
  dimethylallyl diphosphate + 2 oxidized [2Fe-2S]-[ferredoxin] + H2O = (2E)-4-hydroxy-3-methylbut-2-enyl diphosphate + 2 reduced [2Fe-2S]-[ferredoxin] + 2 H(+) [RHEA:24825]
